Organism: Elaeis guineensis
Source: MapMan bin assignment (PLAZA 5.0)

Component PSF1 (1):
p5.00_sc00112_p0011

Component PSF2 (3):
p5.00_sc00099_p0043, p5.00_sc00167_p0004, p5.00_sc00069_p0065

Component PSF3 (1):
p5.00_sc00228_p0016

Component SLD5 (1):
p5.00_sc00025_p0110

MapMan bin: Cell cycle organisation > DNA replication > initiation > GINS DNA replication fork maintenance complex
Identifier: 13.2.2.5
Parent bin: Cell cycle organisation > DNA replication > initiation
Child terms with annotated genes: Cell cycle organisation > DNA replication > initiation > GINS DNA replication fork maintenance complex > component PSF1 (1); Cell cycle organisation > DNA replication > initiation > GINS DNA replication fork maintenance complex > component PSF2 (3); Cell cycle organisation > DNA replication > initiation > GINS DNA replication fork maintenance complex > component PSF3 (1); Cell cycle organisation > DNA replication > initiation > GINS DNA replication fork maintenance complex > component SLD5 (1)
